Lysine metabolism in Sulfurimonas denitrificans DSM 1251
Subsystem of EMBL GEMs Sulfurimonas denitrificans DSM 1251, a genome-scale metabolic model of Sulfurimonas denitrificans DSM 1251. It holds 6 reactions and 4 genes.
The model file names no subsystems; reactions are grouped by the subsystem or pathway that their identifiers have in BiGG, VMH, KEGG or MetaCyc, so a group may be only a fragment of its pathway.

1. Lysine oxygenase, EC 1.13.12.2
   L-Lysine + O2 => CO2 + H+ + H2O + 5-Aminopentanamide  (cytosol)

2. APENTAMAH, EC 3.5.1.30
   H2O + 5-Aminopentanamide => 5-Aminopentanoate + Ammonia  (cytosol)
   Genes: WP_011372235.1

3. 5-aminopentanoate:2-oxoglutarate aminotransferase, EC 2.6.1.48
   2-Oxoglutarate + 5-Aminopentanoate <=> L-Glutamate + 5-Oxopentanoate  (cytosol)

4. Glutarate-semialdehyde:NAD+ oxidoreductase, EC 1.2.1.20
   H2O + Nicotinamide adenine dinucleotide + 5-Oxopentanoate => 2 H+ + Nicotinamide adenine dinucleotide - reduced + Glutarate  (cytosol)
   Genes: WP_011373133.1 or WP_011373513.1

5. Glutaryl-CoA synthetase, EC 6.2.1.6
   ATP + Coenzyme A + Glutarate => ADP + Phosphate + Glutaryl-CoA  (cytosol)
   Genes: WP_011372681.1

6. Glutaryl-CoA dehydrogenase (citosol), EC 1.3.99.7
   Flavin adenine dinucleotide oxidized + H+ + Glutaryl-CoA => Crotonoyl-CoA + CO2 + Flavin adenine dinucleotide reduced  (cytosol)